Type VI secretion system in Halohasta litchfieldiae tADL

Genome GCF_002788215.1 (Euryarchaeota); 2 of 25 orthologous groups present.

- TssI, Type VI secretion system spike component VgrG/TssI (COG3501): HALTADL_RS10845 (WP_089672926.1, 249 aa)
- PAAR, Type VI secretion system tip component, contains N-terminal Pro-Ala-Ala-Arg (PAAR) domain (COG4104): HALTADL_RS10850 (WP_089672927.1, 95 aa)
Not found in this genome: TssA (COG3515), TssB (COG3516), TssC (COG3517), TssD (COG3157), TssE (COG3518), TssF (COG3519), TssG (COG3520), TssJ (COG3521), TssK (COG3522), TssL (COG3455), TssM (COG3523), TssN (COG6047), TssO (COG6048), Fha1 (COG3456), TagF (COG3913), TagJ (COG4455), TagO (COG6040), Tai4 (COG6045), Tsi6 (COG6042), Tsi6 (COG6043), TsiV (COG6046), Tae4 (COG6044), VasL (COG6041)
